Exopolysaccharide biosynthesis - Heyndrickxia coagulans 2-6
KEGG pathway bck00543
Organism: Heyndrickxia coagulans 2-6 (Prokaryotes > Bacteria > Bacilli > Heyndrickxia)
Projected from a reference pathway through KEGG orthologs, so not all of it need apply to this organism.
Class: Metabolism > Glycan biosynthesis and metabolism

[Genes]
* BCO26_0643: glycosyl transferase family 4 [K02851; EC 2.7.8.33, 2.7.8.35]
* cysE (BCO26_0098): serine O-acetyltransferase [K00640; EC 2.3.1.30]
